Phosphonate and phosphinate metabolism - Comamonas sediminis
KEGG pathway csen00440
Organism: Comamonas sediminis (Prokaryotes > Bacteria > Betaproteobacteria > Comamonas)
Projected from a reference pathway through KEGG orthologs, so not all of it need apply to this organism.
Class: Metabolism > Metabolism of other amino acids

Natural products containing carbon-phosphorous bonds, so-called C-P compounds, are derivatives of phosphonate and phosphinate with substitution of alkyl group for hydrogen of phosphorus-hydrogen bonds. C-P compounds have been found in many organisms, but only protists and bacteria, mostly Actinobacteria, have biosynthetic capacity. A common reaction in the biosynthetic pathway is C-P bond forming reaction from phosphoenolpyruvate (PEP) to phosphonopyruvate (PnPy) catalyzed by PEP phosphomutase. 2-Aminoethylphosphonate (AEP) is the most abundant C-P compound in the natural world. AEP derivatives include phosphonoprotein, phosphonoglycan, and phosphonolipid. Other known C-P compounds are bioactive substances used in medicine (antibiotics) and agriculture (herbicide) such as fosfomycin, FR-33289, rhizocticin, and bialaphos.

## Reactions
- Phosphonoacetaldehyde => Acetaldehyde. Phosphonoacetaldehyde + H2O <=> Acetaldehyde + Orthophosphate (R00747, EC 3.11.1.1). Catalysed by phosphonoacetaldehyde hydrolase: phnX (ACQYWY_03325).
- N-Monomethyl-2-aminoethylphosphonate => Phosphonoacetaldehyde. N-Monomethyl-2-aminoethylphosphonate + Oxygen + H2O <=> Phosphonoacetaldehyde + Methylamine + Hydrogen peroxide (R13384, EC 1.5.3.27). Catalysed by 2-(methylaminoethyl)phosphonate oxidase: ACQYWY_03330.
- 2-Aminoethylphosphonate => Phosphonoacetaldehyde. 2-Aminoethylphosphonate + Oxygen + H2O <=> Phosphonoacetaldehyde + Ammonia + Hydrogen peroxide (R13389, EC 1.5.3.27). Catalysed by 2-(methylaminoethyl)phosphonate oxidase: ACQYWY_03330.
